UMP biosynthesis via salvage pathway in Nesterenkonia sandarakina

Class: Pyrimidine metabolism. Proteins placed by automatic annotation (unreviewed entries).

Sub-pathway: UMP from uracil
Step 1 of 1: uracil phosphoribosyltransferase (EC 2.4.2.9). Genes: upp (AVL63_08625, A0A0W8ILE1)
  UMP + diphosphate = 5-phospho-alpha-D-ribose 1-diphosphate + uracil [RHEA:13017]
